MapMan bin: Photosynthesis > photophosphorylation > photosystem II > photosynthetic acclimation > acclimation factor activities > acclimation factor (MPH2)
Species: Micromonas commoda
Database: MapMan bin assignment (PLAZA 5.0)
Identifier: 1.1.1.5.5.1
Parent bin: Photosynthesis > photophosphorylation > photosystem II > photosynthetic acclimation > acclimation factor activities

Genes assigned to this bin (1):
- MCO01G764
